Lipoprotein biosynthesis (signal peptide cleavage) in Saccharothrix syringae

Class: Protein modification. Proteins placed by automatic annotation (unreviewed entries).

Other members. Genes: lspA (EKG83_38655, A0A5Q0H9G0)
